One subsystem of ecModel_batch_curated (Yeast-Species-GEMs, ec_Naumovozyma_castellii_GEM), a genome-scale metabolic model of Naumovozyma castellii: 973 reactions and 40 genes (part 6 of 8).

reaction | equation | compartment | EC | gene rule | PMID
MLCL (2-16:1, 3-16:0, 4-18:1):PC (1-16:0, 2-18:1) acyltransferase, mitochondrial membrane | monolysocardiolipin (2-16:1, 3-16:0, 4-18:1) + phosphatidylcholine (1-16:0, 2-18:1) -> cardiolipin (1-18:1, 2-16:1, 3-16:0, 4-18:1) + 1-acylglycerophosphocholine (16:0) | mitochondrial membrane | 2.3.1.23 | G0VH57_NAUCC | -
MLCL (2-16:1, 3-16:0, 4-18:1):PC (1-16:1, 2-18:1) acyltransferase, mitochondrial membrane (reversible) | cardiolipin (1-18:1, 2-16:1, 3-16:0, 4-18:1) + 1-acylglycerophosphocholine (16:1) -> monolysocardiolipin (2-16:1, 3-16:0, 4-18:1) + phosphatidylcholine (1-16:1, 2-18:1) | mitochondrial membrane | 2.3.1.23 | G0VH57_NAUCC | -
MLCL (2-16:1, 3-16:0, 4-18:1):PC (1-16:1, 2-18:1) acyltransferase, mitochondrial membrane | monolysocardiolipin (2-16:1, 3-16:0, 4-18:1) + phosphatidylcholine (1-16:1, 2-18:1) -> cardiolipin (1-18:1, 2-16:1, 3-16:0, 4-18:1) + 1-acylglycerophosphocholine (16:1) | mitochondrial membrane | 2.3.1.23 | G0VH57_NAUCC | -
MLCL (2-16:1, 3-16:0, 4-18:1):PC (1-18:0, 2-18:1) acyltransferase, mitochondrial membrane (reversible) | cardiolipin (1-18:1, 2-16:1, 3-16:0, 4-18:1) + 1-acylglycerophosphocholine (18:0) -> monolysocardiolipin (2-16:1, 3-16:0, 4-18:1) + phosphatidylcholine (1-18:0, 2-18:1) | mitochondrial membrane | 2.3.1.23 | G0VH57_NAUCC | -
MLCL (2-18:1, 3-16:0, 4-16:1):PC (1-18:0, 2-18:1) acyltransferase, mitochondrial membrane | monolysocardiolipin (2-18:1, 3-16:0, 4-16:1) + phosphatidylcholine (1-18:0, 2-18:1) -> 1-acylglycerophosphocholine (18:0) + cardiolipin (1-18:1, 2-18:1, 3-16:0, 4-16:1) | mitochondrial membrane | 2.3.1.23 | G0VH57_NAUCC | -
MLCL (2-18:1, 3-16:0, 4-16:1):PC (1-18:0, 2-16:1) acyltransferase, mitochondrial membrane (reversible) | cardiolipin (1-16:1, 2-18:1, 3-16:0, 4-16:1) + 1-acylglycerophosphocholine (18:0) -> monolysocardiolipin (2-18:1, 3-16:0, 4-16:1) + phosphatidylcholine (1-18:0, 2-16:1) | mitochondrial membrane | 2.3.1.23 | G0VH57_NAUCC | -
MLCL (2-18:1, 3-16:0, 4-16:1):PC (1-16:0, 2-16:1) acyltransferase, mitochondrial membrane | monolysocardiolipin (2-18:1, 3-16:0, 4-16:1) + phosphatidylcholine (1-16:0, 2-16:1) -> cardiolipin (1-16:1, 2-18:1, 3-16:0, 4-16:1) + 1-acylglycerophosphocholine (16:0) | mitochondrial membrane | 2.3.1.23 | G0VH57_NAUCC | -
CL (1-16:1, 2-18:1, 3-16:0, 4-16:1) phospholipase (3-position), mitochondrial membrane | H2O + cardiolipin (1-16:1, 2-18:1, 3-16:0, 4-16:1) -> H+ + palmitate + monolysocardiolipin (1-16:1, 2-18:1, 4-16:1) | mitochondrial membrane | 3.5.1.- | G0VF91_NAUCC | -
MLCL (1-16:1, 2-18:1, 4-16:1):PC (1-16:0, 2-16:1) acyltransferase, mitochondrial membrane | monolysocardiolipin (1-16:1, 2-18:1, 4-16:1) + phosphatidylcholine (1-16:0, 2-16:1) -> cardiolipin (1-16:1, 2-18:1, 3-16:1, 4-16:1) + 1-acylglycerophosphocholine (16:0) | mitochondrial membrane | 2.3.1.23 | G0VH57_NAUCC | -
MLCL (2-18:1, 3-16:1, 4-16:1):PC (1-16:0, 2-16:1) acyltransferase, mitochondrial membrane (reversible) | cardiolipin (1-16:1, 2-18:1, 3-16:1, 4-16:1) + 1-acylglycerophosphocholine (16:0) -> monolysocardiolipin (2-18:1, 3-16:1, 4-16:1) + phosphatidylcholine (1-16:0, 2-16:1) | mitochondrial membrane | 2.3.1.23 | G0VH57_NAUCC | -
MLCL (2-18:1, 3-16:1, 4-16:1):PC (1-16:0, 2-16:1) acyltransferase, mitochondrial membrane | monolysocardiolipin (2-18:1, 3-16:1, 4-16:1) + phosphatidylcholine (1-16:0, 2-16:1) -> cardiolipin (1-16:1, 2-18:1, 3-16:1, 4-16:1) + 1-acylglycerophosphocholine (16:0) | mitochondrial membrane | 2.3.1.23 | G0VH57_NAUCC | -
MLCL (2-18:1, 3-16:1, 4-16:1):PC (1-16:1, 2-16:1) acyltransferase, mitochondrial membrane (reversible) | cardiolipin (1-16:1, 2-18:1, 3-16:1, 4-16:1) + 1-acylglycerophosphocholine (16:1) -> monolysocardiolipin (2-18:1, 3-16:1, 4-16:1) + phosphatidylcholine (1-16:1, 2-16:1) | mitochondrial membrane | 2.3.1.23 | G0VH57_NAUCC | -
MLCL (2-18:1, 3-16:1, 4-16:1):PC (1-16:1, 2-16:1) acyltransferase, mitochondrial membrane | monolysocardiolipin (2-18:1, 3-16:1, 4-16:1) + phosphatidylcholine (1-16:1, 2-16:1) -> cardiolipin (1-16:1, 2-18:1, 3-16:1, 4-16:1) + 1-acylglycerophosphocholine (16:1) | mitochondrial membrane | 2.3.1.23 | G0VH57_NAUCC | -
MLCL (2-18:1, 3-16:1, 4-16:1):PC (1-18:0, 2-16:1) acyltransferase, mitochondrial membrane (reversible) | cardiolipin (1-16:1, 2-18:1, 3-16:1, 4-16:1) + 1-acylglycerophosphocholine (18:0) -> monolysocardiolipin (2-18:1, 3-16:1, 4-16:1) + phosphatidylcholine (1-18:0, 2-16:1) | mitochondrial membrane | 2.3.1.23 | G0VH57_NAUCC | -
MLCL (2-18:1, 3-16:1, 4-16:1):PC (1-18:0, 2-16:1) acyltransferase, mitochondrial membrane | monolysocardiolipin (2-18:1, 3-16:1, 4-16:1) + phosphatidylcholine (1-18:0, 2-16:1) -> cardiolipin (1-16:1, 2-18:1, 3-16:1, 4-16:1) + 1-acylglycerophosphocholine (18:0) | mitochondrial membrane | 2.3.1.23 | G0VH57_NAUCC | -
MLCL (2-18:1, 3-16:1, 4-16:1):PC (1-18:1, 2-16:1) acyltransferase, mitochondrial membrane (reversible) | cardiolipin (1-16:1, 2-18:1, 3-16:1, 4-16:1) + 1-acylglycerophosphocholine (18:1) -> monolysocardiolipin (2-18:1, 3-16:1, 4-16:1) + phosphatidylcholine (1-18:1, 2-16:1) | mitochondrial membrane | 2.3.1.23 | G0VH57_NAUCC | -
MLCL (2-18:1, 3-16:1, 4-16:1):PC (1-18:1, 2-16:1) acyltransferase, mitochondrial membrane | monolysocardiolipin (2-18:1, 3-16:1, 4-16:1) + phosphatidylcholine (1-18:1, 2-16:1) -> cardiolipin (1-16:1, 2-18:1, 3-16:1, 4-16:1) + 1-acylglycerophosphocholine (18:1) | mitochondrial membrane | 2.3.1.23 | G0VH57_NAUCC | -
MLCL (1-16:1, 2-18:1, 4-16:1):PC (1-16:0, 2-16:1) acyltransferase, mitochondrial membrane (reversible) | cardiolipin (1-16:1, 2-18:1, 3-16:1, 4-16:1) + 1-acylglycerophosphocholine (16:0) -> monolysocardiolipin (1-16:1, 2-18:1, 4-16:1) + phosphatidylcholine (1-16:0, 2-16:1) | mitochondrial membrane | 2.3.1.23 | G0VH57_NAUCC | -
MLCL (1-16:1, 2-18:1, 4-16:1):PC (1-16:1, 2-16:1) acyltransferase, mitochondrial membrane | monolysocardiolipin (1-16:1, 2-18:1, 4-16:1) + phosphatidylcholine (1-16:1, 2-16:1) -> cardiolipin (1-16:1, 2-18:1, 3-16:1, 4-16:1) + 1-acylglycerophosphocholine (16:1) | mitochondrial membrane | 2.3.1.23 | G0VH57_NAUCC | -
MLCL (1-16:1, 2-18:1, 4-16:1):PC (1-16:1, 2-16:1) acyltransferase, mitochondrial membrane (reversible) | cardiolipin (1-16:1, 2-18:1, 3-16:1, 4-16:1) + 1-acylglycerophosphocholine (16:1) -> monolysocardiolipin (1-16:1, 2-18:1, 4-16:1) + phosphatidylcholine (1-16:1, 2-16:1) | mitochondrial membrane | 2.3.1.23 | G0VH57_NAUCC | -
MLCL (1-16:1, 2-18:1, 4-16:1):PC (1-18:0, 2-16:1) acyltransferase, mitochondrial membrane | monolysocardiolipin (1-16:1, 2-18:1, 4-16:1) + phosphatidylcholine (1-18:0, 2-16:1) -> cardiolipin (1-16:1, 2-18:1, 3-16:1, 4-16:1) + 1-acylglycerophosphocholine (18:0) | mitochondrial membrane | 2.3.1.23 | G0VH57_NAUCC | -
MLCL (1-16:1, 2-18:1, 4-16:1):PC (1-18:0, 2-16:1) acyltransferase, mitochondrial membrane (reversible) | cardiolipin (1-16:1, 2-18:1, 3-16:1, 4-16:1) + 1-acylglycerophosphocholine (18:0) -> monolysocardiolipin (1-16:1, 2-18:1, 4-16:1) + phosphatidylcholine (1-18:0, 2-16:1) | mitochondrial membrane | 2.3.1.23 | G0VH57_NAUCC | -
MLCL (1-16:1, 2-18:1, 4-16:1):PC (1-18:1, 2-16:1) acyltransferase, mitochondrial membrane | monolysocardiolipin (1-16:1, 2-18:1, 4-16:1) + phosphatidylcholine (1-18:1, 2-16:1) -> cardiolipin (1-16:1, 2-18:1, 3-16:1, 4-16:1) + 1-acylglycerophosphocholine (18:1) | mitochondrial membrane | 2.3.1.23 | G0VH57_NAUCC | -
MLCL (1-16:1, 2-18:1, 4-16:1):PC (1-18:1, 2-16:1) acyltransferase, mitochondrial membrane (reversible) | cardiolipin (1-16:1, 2-18:1, 3-16:1, 4-16:1) + 1-acylglycerophosphocholine (18:1) -> monolysocardiolipin (1-16:1, 2-18:1, 4-16:1) + phosphatidylcholine (1-18:1, 2-16:1) | mitochondrial membrane | 2.3.1.23 | G0VH57_NAUCC | -
MLCL (1-16:1, 2-18:1, 4-16:1):PC (1-16:0, 2-18:1) acyltransferase, mitochondrial membrane | monolysocardiolipin (1-16:1, 2-18:1, 4-16:1) + phosphatidylcholine (1-16:0, 2-18:1) -> cardiolipin (1-16:1, 2-18:1, 3-18:1, 4-16:1) + 1-acylglycerophosphocholine (16:0) | mitochondrial membrane | 2.3.1.23 | G0VH57_NAUCC | -
MLCL (2-18:1, 3-18:1, 4-16:1):PC (1-16:0, 2-16:1) acyltransferase, mitochondrial membrane (reversible) | cardiolipin (1-16:1, 2-18:1, 3-18:1, 4-16:1) + 1-acylglycerophosphocholine (16:0) -> monolysocardiolipin (2-18:1, 3-18:1, 4-16:1) + phosphatidylcholine (1-16:0, 2-16:1) | mitochondrial membrane | 2.3.1.23 | G0VH57_NAUCC | -
MLCL (2-18:1, 3-18:1, 4-16:1):PC (1-16:0, 2-16:1) acyltransferase, mitochondrial membrane | monolysocardiolipin (2-18:1, 3-18:1, 4-16:1) + phosphatidylcholine (1-16:0, 2-16:1) -> cardiolipin (1-16:1, 2-18:1, 3-18:1, 4-16:1) + 1-acylglycerophosphocholine (16:0) | mitochondrial membrane | 2.3.1.23 | G0VH57_NAUCC | -
MLCL (2-18:1, 3-18:1, 4-16:1):PC (1-16:1, 2-16:1) acyltransferase, mitochondrial membrane (reversible) | cardiolipin (1-16:1, 2-18:1, 3-18:1, 4-16:1) + 1-acylglycerophosphocholine (16:1) -> monolysocardiolipin (2-18:1, 3-18:1, 4-16:1) + phosphatidylcholine (1-16:1, 2-16:1) | mitochondrial membrane | 2.3.1.23 | G0VH57_NAUCC | -
MLCL (2-18:1, 3-18:1, 4-16:1):PC (1-16:1, 2-16:1) acyltransferase, mitochondrial membrane | monolysocardiolipin (2-18:1, 3-18:1, 4-16:1) + phosphatidylcholine (1-16:1, 2-16:1) -> cardiolipin (1-16:1, 2-18:1, 3-18:1, 4-16:1) + 1-acylglycerophosphocholine (16:1) | mitochondrial membrane | 2.3.1.23 | G0VH57_NAUCC | -
MLCL (2-18:1, 3-18:1, 4-16:1):PC (1-18:0, 2-16:1) acyltransferase, mitochondrial membrane (reversible) | cardiolipin (1-16:1, 2-18:1, 3-18:1, 4-16:1) + 1-acylglycerophosphocholine (18:0) -> monolysocardiolipin (2-18:1, 3-18:1, 4-16:1) + phosphatidylcholine (1-18:0, 2-16:1) | mitochondrial membrane | 2.3.1.23 | G0VH57_NAUCC | -
MLCL (2-18:1, 3-18:1, 4-16:1):PC (1-18:0, 2-16:1) acyltransferase, mitochondrial membrane | monolysocardiolipin (2-18:1, 3-18:1, 4-16:1) + phosphatidylcholine (1-18:0, 2-16:1) -> cardiolipin (1-16:1, 2-18:1, 3-18:1, 4-16:1) + 1-acylglycerophosphocholine (18:0) | mitochondrial membrane | 2.3.1.23 | G0VH57_NAUCC | -
MLCL (2-18:1, 3-18:1, 4-16:1):PC (1-18:1, 2-16:1) acyltransferase, mitochondrial membrane (reversible) | cardiolipin (1-16:1, 2-18:1, 3-18:1, 4-16:1) + 1-acylglycerophosphocholine (18:1) -> monolysocardiolipin (2-18:1, 3-18:1, 4-16:1) + phosphatidylcholine (1-18:1, 2-16:1) | mitochondrial membrane | 2.3.1.23 | G0VH57_NAUCC | -
MLCL (2-18:1, 3-18:1, 4-16:1):PC (1-18:1, 2-16:1) acyltransferase, mitochondrial membrane | monolysocardiolipin (2-18:1, 3-18:1, 4-16:1) + phosphatidylcholine (1-18:1, 2-16:1) -> cardiolipin (1-16:1, 2-18:1, 3-18:1, 4-16:1) + 1-acylglycerophosphocholine (18:1) | mitochondrial membrane | 2.3.1.23 | G0VH57_NAUCC | -
MLCL (1-16:1, 2-18:1, 4-16:1):PC (1-16:0, 2-18:1) acyltransferase, mitochondrial membrane (reversible) | cardiolipin (1-16:1, 2-18:1, 3-18:1, 4-16:1) + 1-acylglycerophosphocholine (16:0) -> monolysocardiolipin (1-16:1, 2-18:1, 4-16:1) + phosphatidylcholine (1-16:0, 2-18:1) | mitochondrial membrane | 2.3.1.23 | G0VH57_NAUCC | -
MLCL (1-16:1, 2-18:1, 4-16:1):PC (1-16:1, 2-18:1) acyltransferase, mitochondrial membrane | monolysocardiolipin (1-16:1, 2-18:1, 4-16:1) + phosphatidylcholine (1-16:1, 2-18:1) -> cardiolipin (1-16:1, 2-18:1, 3-18:1, 4-16:1) + 1-acylglycerophosphocholine (16:1) | mitochondrial membrane | 2.3.1.23 | G0VH57_NAUCC | -
MLCL (1-16:1, 2-18:1, 4-16:1):PC (1-16:1, 2-18:1) acyltransferase, mitochondrial membrane (reversible) | cardiolipin (1-16:1, 2-18:1, 3-18:1, 4-16:1) + 1-acylglycerophosphocholine (16:1) -> monolysocardiolipin (1-16:1, 2-18:1, 4-16:1) + phosphatidylcholine (1-16:1, 2-18:1) | mitochondrial membrane | 2.3.1.23 | G0VH57_NAUCC | -
MLCL (1-16:1, 2-18:1, 4-16:1):PC (1-18:0, 2-18:1) acyltransferase, mitochondrial membrane | monolysocardiolipin (1-16:1, 2-18:1, 4-16:1) + phosphatidylcholine (1-18:0, 2-18:1) -> cardiolipin (1-16:1, 2-18:1, 3-18:1, 4-16:1) + 1-acylglycerophosphocholine (18:0) | mitochondrial membrane | 2.3.1.23 | G0VH57_NAUCC | -
MLCL (1-16:1, 2-18:1, 4-16:1):PC (1-18:0, 2-18:1) acyltransferase, mitochondrial membrane (reversible) | cardiolipin (1-16:1, 2-18:1, 3-18:1, 4-16:1) + 1-acylglycerophosphocholine (18:0) -> monolysocardiolipin (1-16:1, 2-18:1, 4-16:1) + phosphatidylcholine (1-18:0, 2-18:1) | mitochondrial membrane | 2.3.1.23 | G0VH57_NAUCC | -
MLCL (1-16:1, 2-18:1, 4-16:1):PC (1-18:1, 2-18:1) acyltransferase, mitochondrial membrane | monolysocardiolipin (1-16:1, 2-18:1, 4-16:1) + phosphatidylcholine (1-18:1, 2-18:1) -> cardiolipin (1-16:1, 2-18:1, 3-18:1, 4-16:1) + 1-acylglycerophosphocholine (18:1) | mitochondrial membrane | 2.3.1.23 | G0VH57_NAUCC | -
MLCL (1-16:1, 2-18:1, 4-16:1):PC (1-18:1, 2-18:1) acyltransferase, mitochondrial membrane (reversible) | cardiolipin (1-16:1, 2-18:1, 3-18:1, 4-16:1) + 1-acylglycerophosphocholine (18:1) -> monolysocardiolipin (1-16:1, 2-18:1, 4-16:1) + phosphatidylcholine (1-18:1, 2-18:1) | mitochondrial membrane | 2.3.1.23 | G0VH57_NAUCC | -
MLCL (2-18:1, 3-16:0, 4-16:1):PC (1-18:1, 2-18:1) acyltransferase, mitochondrial membrane | monolysocardiolipin (2-18:1, 3-16:0, 4-16:1) + phosphatidylcholine (1-18:1, 2-18:1) -> 1-acylglycerophosphocholine (18:1) + cardiolipin (1-18:1, 2-18:1, 3-16:0, 4-16:1) | mitochondrial membrane | 2.3.1.23 | G0VH57_NAUCC | -
MLCL (2-16:1, 3-16:0, 4-16:1):PC (1-18:1, 2-18:1) acyltransferase, mitochondrial membrane (reversible) | cardiolipin (1-18:1, 2-16:1, 3-16:0, 4-16:1) + 1-acylglycerophosphocholine (18:1) -> monolysocardiolipin (2-16:1, 3-16:0, 4-16:1) + phosphatidylcholine (1-18:1, 2-18:1) | mitochondrial membrane | 2.3.1.23 | G0VH57_NAUCC | -
MLCL (2-18:1, 3-16:1, 4-16:1):PC (1-18:1, 2-18:1) acyltransferase, mitochondrial membrane | monolysocardiolipin (2-18:1, 3-16:1, 4-16:1) + phosphatidylcholine (1-18:1, 2-18:1) -> 1-acylglycerophosphocholine (18:1) + cardiolipin (1-18:1, 2-18:1, 3-16:1, 4-16:1) | mitochondrial membrane | 2.3.1.23 | G0VH57_NAUCC | -
MLCL (2-16:1, 3-16:0, 4-18:1):PC (1-18:1, 2-18:1) acyltransferase, mitochondrial membrane (reversible) | cardiolipin (1-18:1, 2-16:1, 3-16:0, 4-18:1) + 1-acylglycerophosphocholine (18:1) -> monolysocardiolipin (2-16:1, 3-16:0, 4-18:1) + phosphatidylcholine (1-18:1, 2-18:1) | mitochondrial membrane | 2.3.1.23 | G0VH57_NAUCC | -
MLCL (2-18:1, 3-18:0, 4-16:1):PC (1-18:1, 2-18:1) acyltransferase, mitochondrial membrane | monolysocardiolipin (2-18:1, 3-18:0, 4-16:1) + phosphatidylcholine (1-18:1, 2-18:1) -> 1-acylglycerophosphocholine (18:1) + cardiolipin (1-18:1, 2-18:1, 3-18:0, 4-16:1) | mitochondrial membrane | 2.3.1.23 | G0VH57_NAUCC | -
MLCL (2-18:1, 3-16:0, 4-16:1):PC (1-18:1, 2-16:1) acyltransferase, mitochondrial membrane (reversible) | cardiolipin (1-16:1, 2-18:1, 3-16:0, 4-16:1) + 1-acylglycerophosphocholine (18:1) -> monolysocardiolipin (2-18:1, 3-16:0, 4-16:1) + phosphatidylcholine (1-18:1, 2-16:1) | mitochondrial membrane | 2.3.1.23 | G0VH57_NAUCC | -
MLCL (2-18:1, 3-16:0, 4-16:1):PC (1-16:1, 2-16:1) acyltransferase, mitochondrial membrane | monolysocardiolipin (2-18:1, 3-16:0, 4-16:1) + phosphatidylcholine (1-16:1, 2-16:1) -> cardiolipin (1-16:1, 2-18:1, 3-16:0, 4-16:1) + 1-acylglycerophosphocholine (16:1) | mitochondrial membrane | 2.3.1.23 | G0VH57_NAUCC | -
MLCL (2-18:1, 3-16:0, 4-16:1):PC (1-16:0, 2-16:1) acyltransferase, mitochondrial membrane (reversible) | cardiolipin (1-16:1, 2-18:1, 3-16:0, 4-16:1) + 1-acylglycerophosphocholine (16:0) -> monolysocardiolipin (2-18:1, 3-16:0, 4-16:1) + phosphatidylcholine (1-16:0, 2-16:1) | mitochondrial membrane | 2.3.1.23 | G0VH57_NAUCC | -
MLCL (2-18:1, 3-16:0, 4-16:1):PC (1-18:0, 2-16:1) acyltransferase, mitochondrial membrane | monolysocardiolipin (2-18:1, 3-16:0, 4-16:1) + phosphatidylcholine (1-18:0, 2-16:1) -> cardiolipin (1-16:1, 2-18:1, 3-16:0, 4-16:1) + 1-acylglycerophosphocholine (18:0) | mitochondrial membrane | 2.3.1.23 | G0VH57_NAUCC | -
MLCL (2-18:1, 3-16:0, 4-16:1):PC (1-16:1, 2-16:1) acyltransferase, mitochondrial membrane (reversible) | cardiolipin (1-16:1, 2-18:1, 3-16:0, 4-16:1) + 1-acylglycerophosphocholine (16:1) -> monolysocardiolipin (2-18:1, 3-16:0, 4-16:1) + phosphatidylcholine (1-16:1, 2-16:1) | mitochondrial membrane | 2.3.1.23 | G0VH57_NAUCC | -
MLCL (2-18:1, 3-16:0, 4-16:1):PC (1-18:1, 2-16:1) acyltransferase, mitochondrial membrane | monolysocardiolipin (2-18:1, 3-16:0, 4-16:1) + phosphatidylcholine (1-18:1, 2-16:1) -> cardiolipin (1-16:1, 2-18:1, 3-16:0, 4-16:1) + 1-acylglycerophosphocholine (18:1) | mitochondrial membrane | 2.3.1.23 | G0VH57_NAUCC | -
MLCL (2-18:1, 3-16:0, 4-16:1):PC (1-18:1, 2-18:1) acyltransferase, mitochondrial membrane (reversible) | 1-acylglycerophosphocholine (18:1) + cardiolipin (1-18:1, 2-18:1, 3-16:0, 4-16:1) -> monolysocardiolipin (2-18:1, 3-16:0, 4-16:1) + phosphatidylcholine (1-18:1, 2-18:1) | mitochondrial membrane | 2.3.1.23 | G0VH57_NAUCC | -
MLCL (2-18:1, 3-16:0, 4-16:1):PC (1-16:0, 2-18:1) acyltransferase, mitochondrial membrane | monolysocardiolipin (2-18:1, 3-16:0, 4-16:1) + phosphatidylcholine (1-16:0, 2-18:1) -> 1-acylglycerophosphocholine (16:0) + cardiolipin (1-18:1, 2-18:1, 3-16:0, 4-16:1) | mitochondrial membrane | 2.3.1.23 | G0VH57_NAUCC | -
MLCL (2-18:1, 3-16:0, 4-16:1):PC (1-16:0, 2-18:1) acyltransferase, mitochondrial membrane (reversible) | 1-acylglycerophosphocholine (16:0) + cardiolipin (1-18:1, 2-18:1, 3-16:0, 4-16:1) -> monolysocardiolipin (2-18:1, 3-16:0, 4-16:1) + phosphatidylcholine (1-16:0, 2-18:1) | mitochondrial membrane | 2.3.1.23 | G0VH57_NAUCC | -
MLCL (2-18:1, 3-16:0, 4-16:1):PC (1-16:1, 2-18:1) acyltransferase, mitochondrial membrane | monolysocardiolipin (2-18:1, 3-16:0, 4-16:1) + phosphatidylcholine (1-16:1, 2-18:1) -> 1-acylglycerophosphocholine (16:1) + cardiolipin (1-18:1, 2-18:1, 3-16:0, 4-16:1) | mitochondrial membrane | 2.3.1.23 | G0VH57_NAUCC | -
MLCL (2-18:1, 3-16:0, 4-16:1):PC (1-16:1, 2-18:1) acyltransferase, mitochondrial membrane (reversible) | 1-acylglycerophosphocholine (16:1) + cardiolipin (1-18:1, 2-18:1, 3-16:0, 4-16:1) -> monolysocardiolipin (2-18:1, 3-16:0, 4-16:1) + phosphatidylcholine (1-16:1, 2-18:1) | mitochondrial membrane | 2.3.1.23 | G0VH57_NAUCC | -
MLCL (2-18:1, 3-16:1, 4-16:1):PC (1-16:1, 2-18:1) acyltransferase, mitochondrial membrane | monolysocardiolipin (2-18:1, 3-16:1, 4-16:1) + phosphatidylcholine (1-16:1, 2-18:1) -> 1-acylglycerophosphocholine (16:1) + cardiolipin (1-18:1, 2-18:1, 3-16:1, 4-16:1) | mitochondrial membrane | 2.3.1.23 | G0VH57_NAUCC | -
MLCL (2-18:1, 3-16:1, 4-16:1):PC (1-16:1, 2-18:1) acyltransferase, mitochondrial membrane (reversible) | 1-acylglycerophosphocholine (16:1) + cardiolipin (1-18:1, 2-18:1, 3-16:1, 4-16:1) -> monolysocardiolipin (2-18:1, 3-16:1, 4-16:1) + phosphatidylcholine (1-16:1, 2-18:1) | mitochondrial membrane | 2.3.1.23 | G0VH57_NAUCC | -
MLCL (2-18:1, 3-16:1, 4-16:1):PC (1-16:0, 2-18:1) acyltransferase, mitochondrial membrane | monolysocardiolipin (2-18:1, 3-16:1, 4-16:1) + phosphatidylcholine (1-16:0, 2-18:1) -> 1-acylglycerophosphocholine (16:0) + cardiolipin (1-18:1, 2-18:1, 3-16:1, 4-16:1) | mitochondrial membrane | 2.3.1.23 | G0VH57_NAUCC | -
MLCL (2-18:1, 3-16:1, 4-16:1):PC (1-16:0, 2-18:1) acyltransferase, mitochondrial membrane (reversible) | 1-acylglycerophosphocholine (16:0) + cardiolipin (1-18:1, 2-18:1, 3-16:1, 4-16:1) -> monolysocardiolipin (2-18:1, 3-16:1, 4-16:1) + phosphatidylcholine (1-16:0, 2-18:1) | mitochondrial membrane | 2.3.1.23 | G0VH57_NAUCC | -
MLCL (2-18:1, 3-16:1, 4-16:1):PC (1-18:0, 2-18:1) acyltransferase, mitochondrial membrane | monolysocardiolipin (2-18:1, 3-16:1, 4-16:1) + phosphatidylcholine (1-18:0, 2-18:1) -> 1-acylglycerophosphocholine (18:0) + cardiolipin (1-18:1, 2-18:1, 3-16:1, 4-16:1) | mitochondrial membrane | 2.3.1.23 | G0VH57_NAUCC | -
MLCL (2-18:1, 3-16:0, 4-16:1):PC (1-18:0, 2-18:1) acyltransferase, mitochondrial membrane (reversible) | 1-acylglycerophosphocholine (18:0) + cardiolipin (1-18:1, 2-18:1, 3-16:0, 4-16:1) -> monolysocardiolipin (2-18:1, 3-16:0, 4-16:1) + phosphatidylcholine (1-18:0, 2-18:1) | mitochondrial membrane | 2.3.1.23 | G0VH57_NAUCC | -
MLCL (2-18:1, 3-18:0, 4-16:1):PC (1-18:0, 2-18:1) acyltransferase, mitochondrial membrane | monolysocardiolipin (2-18:1, 3-18:0, 4-16:1) + phosphatidylcholine (1-18:0, 2-18:1) -> 1-acylglycerophosphocholine (18:0) + cardiolipin (1-18:1, 2-18:1, 3-18:0, 4-16:1) | mitochondrial membrane | 2.3.1.23 | G0VH57_NAUCC | -
MLCL (2-18:1, 3-16:1, 4-16:1):PC (1-18:0, 2-18:1) acyltransferase, mitochondrial membrane (reversible) | 1-acylglycerophosphocholine (18:0) + cardiolipin (1-18:1, 2-18:1, 3-16:1, 4-16:1) -> monolysocardiolipin (2-18:1, 3-16:1, 4-16:1) + phosphatidylcholine (1-18:0, 2-18:1) | mitochondrial membrane | 2.3.1.23 | G0VH57_NAUCC | -
MLCL (2-18:1, 3-18:1, 4-16:1):PC (1-18:0, 2-18:1) acyltransferase, mitochondrial membrane | monolysocardiolipin (2-18:1, 3-18:1, 4-16:1) + phosphatidylcholine (1-18:0, 2-18:1) -> 1-acylglycerophosphocholine (18:0) + cardiolipin (1-18:1, 2-18:1, 3-18:1, 4-16:1) | mitochondrial membrane | 2.3.1.23 | G0VH57_NAUCC | -
MLCL (2-18:1, 3-18:0, 4-16:1):PC (1-18:0, 2-16:1) acyltransferase, mitochondrial membrane (reversible) | cardiolipin (1-16:1, 2-18:1, 3-18:0, 4-16:1) + 1-acylglycerophosphocholine (18:0) -> monolysocardiolipin (2-18:1, 3-18:0, 4-16:1) + phosphatidylcholine (1-18:0, 2-16:1) | mitochondrial membrane | 2.3.1.23 | G0VH57_NAUCC | -
MLCL (2-18:1, 3-18:0, 4-16:1):PC (1-16:0, 2-16:1) acyltransferase, mitochondrial membrane | monolysocardiolipin (2-18:1, 3-18:0, 4-16:1) + phosphatidylcholine (1-16:0, 2-16:1) -> cardiolipin (1-16:1, 2-18:1, 3-18:0, 4-16:1) + 1-acylglycerophosphocholine (16:0) | mitochondrial membrane | 2.3.1.23 | G0VH57_NAUCC | -
CL (1-16:1, 2-18:1, 3-18:0, 4-16:1) phospholipase (3-position), mitochondrial membrane | H2O + cardiolipin (1-16:1, 2-18:1, 3-18:0, 4-16:1) -> H+ + stearate + monolysocardiolipin (1-16:1, 2-18:1, 4-16:1) | mitochondrial membrane | 3.5.1.- | G0VF91_NAUCC | -
MLCL (2-18:1, 3-18:0, 4-16:1):PC (1-16:0, 2-16:1) acyltransferase, mitochondrial membrane (reversible) | cardiolipin (1-16:1, 2-18:1, 3-18:0, 4-16:1) + 1-acylglycerophosphocholine (16:0) -> monolysocardiolipin (2-18:1, 3-18:0, 4-16:1) + phosphatidylcholine (1-16:0, 2-16:1) | mitochondrial membrane | 2.3.1.23 | G0VH57_NAUCC | -
MLCL (2-18:1, 3-18:0, 4-16:1):PC (1-16:1, 2-16:1) acyltransferase, mitochondrial membrane | monolysocardiolipin (2-18:1, 3-18:0, 4-16:1) + phosphatidylcholine (1-16:1, 2-16:1) -> cardiolipin (1-16:1, 2-18:1, 3-18:0, 4-16:1) + 1-acylglycerophosphocholine (16:1) | mitochondrial membrane | 2.3.1.23 | G0VH57_NAUCC | -
MLCL (2-18:1, 3-18:0, 4-16:1):PC (1-16:1, 2-16:1) acyltransferase, mitochondrial membrane (reversible) | cardiolipin (1-16:1, 2-18:1, 3-18:0, 4-16:1) + 1-acylglycerophosphocholine (16:1) -> monolysocardiolipin (2-18:1, 3-18:0, 4-16:1) + phosphatidylcholine (1-16:1, 2-16:1) | mitochondrial membrane | 2.3.1.23 | G0VH57_NAUCC | -
MLCL (2-18:1, 3-18:0, 4-16:1):PC (1-18:0, 2-16:1) acyltransferase, mitochondrial membrane | monolysocardiolipin (2-18:1, 3-18:0, 4-16:1) + phosphatidylcholine (1-18:0, 2-16:1) -> cardiolipin (1-16:1, 2-18:1, 3-18:0, 4-16:1) + 1-acylglycerophosphocholine (18:0) | mitochondrial membrane | 2.3.1.23 | G0VH57_NAUCC | -
MLCL (2-18:1, 3-18:0, 4-16:1):PC (1-18:1, 2-16:1) acyltransferase, mitochondrial membrane (reversible) | cardiolipin (1-16:1, 2-18:1, 3-18:0, 4-16:1) + 1-acylglycerophosphocholine (18:1) -> monolysocardiolipin (2-18:1, 3-18:0, 4-16:1) + phosphatidylcholine (1-18:1, 2-16:1) | mitochondrial membrane | 2.3.1.23 | G0VH57_NAUCC | -
MLCL (2-18:1, 3-18:0, 4-16:1):PC (1-18:1, 2-16:1) acyltransferase, mitochondrial membrane | monolysocardiolipin (2-18:1, 3-18:0, 4-16:1) + phosphatidylcholine (1-18:1, 2-16:1) -> cardiolipin (1-16:1, 2-18:1, 3-18:0, 4-16:1) + 1-acylglycerophosphocholine (18:1) | mitochondrial membrane | 2.3.1.23 | G0VH57_NAUCC | -
MLCL (2-18:1, 3-16:1, 4-16:1):PC (1-18:1, 2-18:1) acyltransferase, mitochondrial membrane (reversible) | 1-acylglycerophosphocholine (18:1) + cardiolipin (1-18:1, 2-18:1, 3-16:1, 4-16:1) -> monolysocardiolipin (2-18:1, 3-16:1, 4-16:1) + phosphatidylcholine (1-18:1, 2-18:1) | mitochondrial membrane | 2.3.1.23 | G0VH57_NAUCC | -
MLCL (2-18:1, 3-18:1, 4-16:1):PC (1-18:1, 2-18:1) acyltransferase, mitochondrial membrane | monolysocardiolipin (2-18:1, 3-18:1, 4-16:1) + phosphatidylcholine (1-18:1, 2-18:1) -> 1-acylglycerophosphocholine (18:1) + cardiolipin (1-18:1, 2-18:1, 3-18:1, 4-16:1) | mitochondrial membrane | 2.3.1.23 | G0VH57_NAUCC | -
MLCL (2-18:1, 3-18:0, 4-16:1):PC (1-18:1, 2-18:1) acyltransferase, mitochondrial membrane (reversible) | 1-acylglycerophosphocholine (18:1) + cardiolipin (1-18:1, 2-18:1, 3-18:0, 4-16:1) -> monolysocardiolipin (2-18:1, 3-18:0, 4-16:1) + phosphatidylcholine (1-18:1, 2-18:1) | mitochondrial membrane | 2.3.1.23 | G0VH57_NAUCC | -
MLCL (2-18:1, 3-18:0, 4-16:1):PC (1-16:0, 2-18:1) acyltransferase, mitochondrial membrane | monolysocardiolipin (2-18:1, 3-18:0, 4-16:1) + phosphatidylcholine (1-16:0, 2-18:1) -> 1-acylglycerophosphocholine (16:0) + cardiolipin (1-18:1, 2-18:1, 3-18:0, 4-16:1) | mitochondrial membrane | 2.3.1.23 | G0VH57_NAUCC | -
MLCL (2-18:1, 3-18:0, 4-16:1):PC (1-16:0, 2-18:1) acyltransferase, mitochondrial membrane (reversible) | 1-acylglycerophosphocholine (16:0) + cardiolipin (1-18:1, 2-18:1, 3-18:0, 4-16:1) -> monolysocardiolipin (2-18:1, 3-18:0, 4-16:1) + phosphatidylcholine (1-16:0, 2-18:1) | mitochondrial membrane | 2.3.1.23 | G0VH57_NAUCC | -
MLCL (2-18:1, 3-18:0, 4-16:1):PC (1-16:1, 2-18:1) acyltransferase, mitochondrial membrane | monolysocardiolipin (2-18:1, 3-18:0, 4-16:1) + phosphatidylcholine (1-16:1, 2-18:1) -> 1-acylglycerophosphocholine (16:1) + cardiolipin (1-18:1, 2-18:1, 3-18:0, 4-16:1) | mitochondrial membrane | 2.3.1.23 | G0VH57_NAUCC | -
MLCL (2-18:1, 3-18:0, 4-16:1):PC (1-16:1, 2-18:1) acyltransferase, mitochondrial membrane (reversible) | 1-acylglycerophosphocholine (16:1) + cardiolipin (1-18:1, 2-18:1, 3-18:0, 4-16:1) -> monolysocardiolipin (2-18:1, 3-18:0, 4-16:1) + phosphatidylcholine (1-16:1, 2-18:1) | mitochondrial membrane | 2.3.1.23 | G0VH57_NAUCC | -
MLCL (2-18:1, 3-18:1, 4-16:1):PC (1-16:1, 2-18:1) acyltransferase, mitochondrial membrane | monolysocardiolipin (2-18:1, 3-18:1, 4-16:1) + phosphatidylcholine (1-16:1, 2-18:1) -> 1-acylglycerophosphocholine (16:1) + cardiolipin (1-18:1, 2-18:1, 3-18:1, 4-16:1) | mitochondrial membrane | 2.3.1.23 | G0VH57_NAUCC | -
MLCL (2-18:1, 3-18:1, 4-16:1):PC (1-16:1, 2-18:1) acyltransferase, mitochondrial membrane (reversible) | 1-acylglycerophosphocholine (16:1) + cardiolipin (1-18:1, 2-18:1, 3-18:1, 4-16:1) -> monolysocardiolipin (2-18:1, 3-18:1, 4-16:1) + phosphatidylcholine (1-16:1, 2-18:1) | mitochondrial membrane | 2.3.1.23 | G0VH57_NAUCC | -
MLCL (2-18:1, 3-18:1, 4-16:1):PC (1-16:0, 2-18:1) acyltransferase, mitochondrial membrane | monolysocardiolipin (2-18:1, 3-18:1, 4-16:1) + phosphatidylcholine (1-16:0, 2-18:1) -> 1-acylglycerophosphocholine (16:0) + cardiolipin (1-18:1, 2-18:1, 3-18:1, 4-16:1) | mitochondrial membrane | 2.3.1.23 | G0VH57_NAUCC | -
MLCL (2-18:1, 3-18:1, 4-16:1):PC (1-16:0, 2-18:1) acyltransferase, mitochondrial membrane (reversible) | 1-acylglycerophosphocholine (16:0) + cardiolipin (1-18:1, 2-18:1, 3-18:1, 4-16:1) -> monolysocardiolipin (2-18:1, 3-18:1, 4-16:1) + phosphatidylcholine (1-16:0, 2-18:1) | mitochondrial membrane | 2.3.1.23 | G0VH57_NAUCC | -
MLCL (2-18:1, 3-16:0, 4-18:1):PC (1-16:0, 2-18:1) acyltransferase, mitochondrial membrane | monolysocardiolipin (2-18:1, 3-16:0, 4-18:1) + phosphatidylcholine (1-16:0, 2-18:1) -> 1-acylglycerophosphocholine (16:0) + cardiolipin (1-18:1, 2-18:1, 3-16:0, 4-18:1) | mitochondrial membrane | 2.3.1.23 | G0VH57_NAUCC | -
MLCL (2-18:1, 3-16:0, 4-18:1):PC (1-16:0, 2-16:1) acyltransferase, mitochondrial membrane (reversible) | cardiolipin (1-16:1, 2-18:1, 3-16:0, 4-18:1) + 1-acylglycerophosphocholine (16:0) -> monolysocardiolipin (2-18:1, 3-16:0, 4-18:1) + phosphatidylcholine (1-16:0, 2-16:1) | mitochondrial membrane | 2.3.1.23 | G0VH57_NAUCC | -
MLCL (2-18:1, 3-16:0, 4-18:1):PC (1-16:0, 2-16:1) acyltransferase, mitochondrial membrane | monolysocardiolipin (2-18:1, 3-16:0, 4-18:1) + phosphatidylcholine (1-16:0, 2-16:1) -> cardiolipin (1-16:1, 2-18:1, 3-16:0, 4-18:1) + 1-acylglycerophosphocholine (16:0) | mitochondrial membrane | 2.3.1.23 | G0VH57_NAUCC | -
CL (1-16:1, 2-18:1, 3-16:0, 4-18:1) phospholipase (3-position), mitochondrial membrane | H2O + cardiolipin (1-16:1, 2-18:1, 3-16:0, 4-18:1) -> H+ + palmitate + monolysocardiolipin (1-16:1, 2-18:1, 4-18:1) | mitochondrial membrane | 3.5.1.- | G0VF91_NAUCC | -
MLCL (1-16:1, 2-18:1, 4-18:1):PC (1-16:0, 2-16:1) acyltransferase, mitochondrial membrane | monolysocardiolipin (1-16:1, 2-18:1, 4-18:1) + phosphatidylcholine (1-16:0, 2-16:1) -> cardiolipin (1-16:1, 2-18:1, 3-16:1, 4-18:1) + 1-acylglycerophosphocholine (16:0) | mitochondrial membrane | 2.3.1.23 | G0VH57_NAUCC | -
MLCL (2-18:1, 3-16:1, 4-18:1):PC (1-16:0, 2-16:1) acyltransferase, mitochondrial membrane (reversible) | cardiolipin (1-16:1, 2-18:1, 3-16:1, 4-18:1) + 1-acylglycerophosphocholine (16:0) -> monolysocardiolipin (2-18:1, 3-16:1, 4-18:1) + phosphatidylcholine (1-16:0, 2-16:1) | mitochondrial membrane | 2.3.1.23 | G0VH57_NAUCC | -
MLCL (2-18:1, 3-16:1, 4-18:1):PC (1-16:0, 2-16:1) acyltransferase, mitochondrial membrane | monolysocardiolipin (2-18:1, 3-16:1, 4-18:1) + phosphatidylcholine (1-16:0, 2-16:1) -> cardiolipin (1-16:1, 2-18:1, 3-16:1, 4-18:1) + 1-acylglycerophosphocholine (16:0) | mitochondrial membrane | 2.3.1.23 | G0VH57_NAUCC | -
MLCL (2-18:1, 3-16:1, 4-18:1):PC (1-16:1, 2-16:1) acyltransferase, mitochondrial membrane (reversible) | cardiolipin (1-16:1, 2-18:1, 3-16:1, 4-18:1) + 1-acylglycerophosphocholine (16:1) -> monolysocardiolipin (2-18:1, 3-16:1, 4-18:1) + phosphatidylcholine (1-16:1, 2-16:1) | mitochondrial membrane | 2.3.1.23 | G0VH57_NAUCC | -
MLCL (2-18:1, 3-16:1, 4-18:1):PC (1-16:1, 2-16:1) acyltransferase, mitochondrial membrane | monolysocardiolipin (2-18:1, 3-16:1, 4-18:1) + phosphatidylcholine (1-16:1, 2-16:1) -> cardiolipin (1-16:1, 2-18:1, 3-16:1, 4-18:1) + 1-acylglycerophosphocholine (16:1) | mitochondrial membrane | 2.3.1.23 | G0VH57_NAUCC | -
MLCL (2-18:1, 3-16:1, 4-18:1):PC (1-18:0, 2-16:1) acyltransferase, mitochondrial membrane (reversible) | cardiolipin (1-16:1, 2-18:1, 3-16:1, 4-18:1) + 1-acylglycerophosphocholine (18:0) -> monolysocardiolipin (2-18:1, 3-16:1, 4-18:1) + phosphatidylcholine (1-18:0, 2-16:1) | mitochondrial membrane | 2.3.1.23 | G0VH57_NAUCC | -
MLCL (2-18:1, 3-16:1, 4-18:1):PC (1-18:0, 2-16:1) acyltransferase, mitochondrial membrane | monolysocardiolipin (2-18:1, 3-16:1, 4-18:1) + phosphatidylcholine (1-18:0, 2-16:1) -> cardiolipin (1-16:1, 2-18:1, 3-16:1, 4-18:1) + 1-acylglycerophosphocholine (18:0) | mitochondrial membrane | 2.3.1.23 | G0VH57_NAUCC | -
MLCL (2-18:1, 3-16:1, 4-18:1):PC (1-18:1, 2-16:1) acyltransferase, mitochondrial membrane (reversible) | cardiolipin (1-16:1, 2-18:1, 3-16:1, 4-18:1) + 1-acylglycerophosphocholine (18:1) -> monolysocardiolipin (2-18:1, 3-16:1, 4-18:1) + phosphatidylcholine (1-18:1, 2-16:1) | mitochondrial membrane | 2.3.1.23 | G0VH57_NAUCC | -
MLCL (2-18:1, 3-16:1, 4-18:1):PC (1-18:1, 2-16:1) acyltransferase, mitochondrial membrane | monolysocardiolipin (2-18:1, 3-16:1, 4-18:1) + phosphatidylcholine (1-18:1, 2-16:1) -> cardiolipin (1-16:1, 2-18:1, 3-16:1, 4-18:1) + 1-acylglycerophosphocholine (18:1) | mitochondrial membrane | 2.3.1.23 | G0VH57_NAUCC | -
MLCL (1-16:1, 2-18:1, 4-18:1):PC (1-16:0, 2-16:1) acyltransferase, mitochondrial membrane (reversible) | cardiolipin (1-16:1, 2-18:1, 3-16:1, 4-18:1) + 1-acylglycerophosphocholine (16:0) -> monolysocardiolipin (1-16:1, 2-18:1, 4-18:1) + phosphatidylcholine (1-16:0, 2-16:1) | mitochondrial membrane | 2.3.1.23 | G0VH57_NAUCC | -
MLCL (1-16:1, 2-18:1, 4-18:1):PC (1-16:1, 2-16:1) acyltransferase, mitochondrial membrane | monolysocardiolipin (1-16:1, 2-18:1, 4-18:1) + phosphatidylcholine (1-16:1, 2-16:1) -> cardiolipin (1-16:1, 2-18:1, 3-16:1, 4-18:1) + 1-acylglycerophosphocholine (16:1) | mitochondrial membrane | 2.3.1.23 | G0VH57_NAUCC | -
MLCL (1-16:1, 2-18:1, 4-18:1):PC (1-16:1, 2-16:1) acyltransferase, mitochondrial membrane (reversible) | cardiolipin (1-16:1, 2-18:1, 3-16:1, 4-18:1) + 1-acylglycerophosphocholine (16:1) -> monolysocardiolipin (1-16:1, 2-18:1, 4-18:1) + phosphatidylcholine (1-16:1, 2-16:1) | mitochondrial membrane | 2.3.1.23 | G0VH57_NAUCC | -
MLCL (1-16:1, 2-18:1, 4-18:1):PC (1-18:0, 2-16:1) acyltransferase, mitochondrial membrane | monolysocardiolipin (1-16:1, 2-18:1, 4-18:1) + phosphatidylcholine (1-18:0, 2-16:1) -> cardiolipin (1-16:1, 2-18:1, 3-16:1, 4-18:1) + 1-acylglycerophosphocholine (18:0) | mitochondrial membrane | 2.3.1.23 | G0VH57_NAUCC | -
MLCL (1-16:1, 2-18:1, 4-18:1):PC (1-18:0, 2-16:1) acyltransferase, mitochondrial membrane (reversible) | cardiolipin (1-16:1, 2-18:1, 3-16:1, 4-18:1) + 1-acylglycerophosphocholine (18:0) -> monolysocardiolipin (1-16:1, 2-18:1, 4-18:1) + phosphatidylcholine (1-18:0, 2-16:1) | mitochondrial membrane | 2.3.1.23 | G0VH57_NAUCC | -
MLCL (1-16:1, 2-18:1, 4-18:1):PC (1-18:1, 2-16:1) acyltransferase, mitochondrial membrane | monolysocardiolipin (1-16:1, 2-18:1, 4-18:1) + phosphatidylcholine (1-18:1, 2-16:1) -> cardiolipin (1-16:1, 2-18:1, 3-16:1, 4-18:1) + 1-acylglycerophosphocholine (18:1) | mitochondrial membrane | 2.3.1.23 | G0VH57_NAUCC | -
MLCL (1-16:1, 2-18:1, 4-18:1):PC (1-18:1, 2-16:1) acyltransferase, mitochondrial membrane (reversible) | cardiolipin (1-16:1, 2-18:1, 3-16:1, 4-18:1) + 1-acylglycerophosphocholine (18:1) -> monolysocardiolipin (1-16:1, 2-18:1, 4-18:1) + phosphatidylcholine (1-18:1, 2-16:1) | mitochondrial membrane | 2.3.1.23 | G0VH57_NAUCC | -
MLCL (1-16:1, 2-18:1, 4-18:1):PC (1-16:0, 2-18:1) acyltransferase, mitochondrial membrane | monolysocardiolipin (1-16:1, 2-18:1, 4-18:1) + phosphatidylcholine (1-16:0, 2-18:1) -> 1-acylglycerophosphocholine (16:0) + cardiolipin (1-16:1, 2-18:1, 3-18:1, 4-18:1) | mitochondrial membrane | 2.3.1.23 | G0VH57_NAUCC | -
MLCL (2-18:1, 3-16:0, 4-18:1):PC (1-16:0, 2-18:1) acyltransferase, mitochondrial membrane (reversible) | 1-acylglycerophosphocholine (16:0) + cardiolipin (1-18:1, 2-18:1, 3-16:0, 4-18:1) -> monolysocardiolipin (2-18:1, 3-16:0, 4-18:1) + phosphatidylcholine (1-16:0, 2-18:1) | mitochondrial membrane | 2.3.1.23 | G0VH57_NAUCC | -
MLCL (2-18:1, 3-16:0, 4-18:1):PC (1-16:1, 2-16:1) acyltransferase, mitochondrial membrane | monolysocardiolipin (2-18:1, 3-16:0, 4-18:1) + phosphatidylcholine (1-16:1, 2-16:1) -> cardiolipin (1-16:1, 2-18:1, 3-16:0, 4-18:1) + 1-acylglycerophosphocholine (16:1) | mitochondrial membrane | 2.3.1.23 | G0VH57_NAUCC | -
MLCL (2-18:1, 3-16:0, 4-18:1):PC (1-16:1, 2-16:1) acyltransferase, mitochondrial membrane (reversible) | cardiolipin (1-16:1, 2-18:1, 3-16:0, 4-18:1) + 1-acylglycerophosphocholine (16:1) -> monolysocardiolipin (2-18:1, 3-16:0, 4-18:1) + phosphatidylcholine (1-16:1, 2-16:1) | mitochondrial membrane | 2.3.1.23 | G0VH57_NAUCC | -
MLCL (2-18:1, 3-16:0, 4-18:1):PC (1-18:0, 2-16:1) acyltransferase, mitochondrial membrane | monolysocardiolipin (2-18:1, 3-16:0, 4-18:1) + phosphatidylcholine (1-18:0, 2-16:1) -> cardiolipin (1-16:1, 2-18:1, 3-16:0, 4-18:1) + 1-acylglycerophosphocholine (18:0) | mitochondrial membrane | 2.3.1.23 | G0VH57_NAUCC | -

Subsystem: Glycerophospholipid metabolism